A KEGG organism pathway
Organism: Polypterus senegalus (gray bichir) (Eukaryotes > Animals > Fishes > other Actinopterygii)
Projected from a reference pathway through KEGG orthologs, so not all of it need apply to this organism.

Interactions and regulation (reference wiring, genes placed by orthology)
* 120527520 [CASP3] activates xkr9/xkr7b/xkr6b.
* 120527520 [CASP3] inhibits atp8a2 group (atp8a2, atp8a1, atp11a, atp11b, atp11c, 120516973 [ATP11]).
* xkr9/xkr7b/xkr6b binds bsg.
* xkr9/xkr7b/xkr6b changes state to Phosphatidylserine.
* Phosphatidylserine binds 120541442 [MFGE8], gas6, pros1, adgrb1a and stab2.
* 120541442 [MFGE8] binds itgav.
* itgav binds itgb3a/itgb5.
* itgb3a/itgb5 binds 120515784 [PTK2].
* 120515784 [PTK2] phosphorylates bcar1.
* bcar1 binds crk/crkl.
* crk/crkl activates dock1 by binding.
* dock1 activates 120542171 [RAC1].
* 120542171 [RAC1] activates abca1a.
* gas6 binds mertka, 120538751 [AXL] and tyro3.
* mertka indirectly activates mapk3/mapk1.
* mapk3/mapk1 indirectly induces expression of 120514708 [PTGS2] and atp2a3 group (atp2a3, atp2a1, si:dkey-28b4.8, 120540949 [ATP2A]).
* 120514708 [PTGS2] indirectly activates Prostaglandin E2.
* Prostaglandin E2 activates ptger2a group (ptger2a, ptger4c, 120520414 [PTGER4], 120527342 [PTGER4]).
* ptger2a group indirectly activates creb1b.
* creb1b induces expression of 120538772 [TGFB1].
* atp2a3 group indirectly inhibits camk2g2 group (camk2g2, camk2b2, camk2a, 120533088 [CAMK2]).
* camk2g2 group phosphorylates mapk14b group (mapk14b, mapk13, mapk11, mapk12a, zgc:171775).
* mapk14b group phosphorylates mapkapk2a.
* mapkapk2a changes state to alox5a (phosphorylation).
* 120538751 [AXL] binds elmo1.
* elmo1 binds dock1.
* tyro3 binds elmo1.
* pros1 binds mertka and tyro3.
* adgrb1a binds elmo1.
* stab2 binds gulp1b.
* gulp1b activates 120542171 [RAC1].
* atp8a2 group binds tmem30b/120525614 [TMEM30].
* atp8a2 group changes state to Phosphatidylserine.
* ATP binds p2ry12/120523194 [P2RY6].
* UTP binds p2ry12/120523194 [P2RY6].
* Sphingosine 1-phosphate binds s1pr1.
* s1pr1 activates nfatc2a group (nfatc2a, nfatc1, nfatc3a, nfatc4).
* nfatc2a group induces expression of hif1ab/hif1al/120538020 [ARNT].
* hif1ab/hif1al/120538020 [ARNT] induces expression of epoa.
* thbs1b binds cd36.
* cd36 indirectly activates map2k1/map2k2a.
* map2k1/map2k2a phosphorylates mapk3/mapk1.
* ano3 group (ano3, ano11, ano7, 120533844 [ANO6], 120534250 [ANO4], 120526383 [ANO5], 120529571 [ANO5], 120529551 [ANO9]) changes state to Phosphatidylserine.
* calr3a/calr binds 120524808 [LRP1].
* 120524808 [LRP1] binds gulp1b.
* adam17b group (adam17b, adam10a, adam9b, si:ch1073-396h14.1, 120539295 [ADAM9]) inhibits mertka.
* megf10/megf11 binds gulp1b.
* scarf1 binds gulp1b.
* jak2b phosphorylates mapk3/mapk1.
* rab5aa group (rab5aa, rab5b, rab5c, 120525202 [RAB5B]) binds tgfbrap1 group (tgfbrap1, vps8, vps11, vps16, vps18, vps33a).
* S-Adenosyl-L-methionine activates dnmt3ab.
* dnmt3ab indirectly inhibits dusp8a group (dusp8a, dusp4, dusp2, 120542067 [DUSP2S]).
* dusp8a group inhibits mapk3/mapk1.
* NAD+ activates sirt1.
* sirt1 activates 120514222 [PBX1].
* 120514222 [PBX1] induces expression of il10.
* slc66a1/120531568 [PQLC2] changes state to L-Arginine.
* vps11 group (vps11, vps16, vps18, vps33a, vps39, vps41) binds zgc:100918/si:dkey-13a21.4/120536439 [RAB7B].
* nr1h3/120542096 [NR1H2] induces expression of abca1a and 120538772 [TGFB1].
* pla2g15 activates ppardb/pparg.
* pparg binds 120535074 [RXRA].
* pparg induces expression of mertka, gas6, 120541442 [MFGE8] and cd36.

Genes
* uqcrfs1 (120535359): ubiquinol-cytochrome c reductase iron-sulfur subunit [K00411; EC 7.1.1.8]
* alox5a (120516309): arachidonate 5-lipoxygenase [K00461; EC 1.13.11.34]
* 120530645: caspase 1 [K01370; EC 3.4.22.36]
* arg1 (120516647): arginase [K01476; EC 3.5.3.1]
* arg2 (120518434): arginase [K01476; EC 3.5.3.1]
* odc1 (120526047): ornithine decarboxylase [K01581; EC 4.1.1.17]
* 120527520: caspase 3 [K02187; EC 3.4.22.56]
* 120523087: pannexin 1 [K03443]
* pros1 (120523391): protein S [K03908]
* ptger2a (120518828): prostaglandin E receptor 2 [K04259]
* ptger4c (120515180): prostaglandin E receptor 4 [K04261]
* 120520414: prostaglandin E receptor 4 [K04261]
* 120527342: prostaglandin E receptor 4 [K04261]
* 120523194: P2Y purinoceptor 6 [K04272]
* s1pr1 (120537982): sphingosine 1-phosphate receptor 1 [K04288]
* p2ry12 (120531955): P2Y purinoceptor 12 [K04298]
* map2k1 (120541670): dual specificity mitogen-activated protein kinase kinase 1 [K04368; EC 2.7.12.2]
* map2k2a (120537759): dual specificity mitogen-activated protein kinase kinase 2a [K04369; EC 2.7.12.2]
* mapk3 (120536571): mitogen-activated protein kinase 3 [K04371; EC 2.7.11.24]
* mapk1 (120540631): mitogen-activated protein kinase 1 [K04371; EC 2.7.11.24]
* 120542171: Ras-related C3 botulinum toxin substrate 1 [K04392]
* 120527522: caspase 7 [K04397; EC 3.4.22.60]
* casp7 (120543122): caspase 7 [K04397; EC 3.4.22.60]
* crk (120531592): adapter molecule crk isoform X1 [K04438]
* crkl (120540922): crk-like protein [K04438]
* mapk14b (120526229): mitogen-activated protein kinase 14B isoform X1 [K04441; EC 2.7.11.24]
* mapk13 (120526230): mitogen-activated protein kinase 13 [K04441; EC 2.7.11.24]
* mapk11 (120539589): mitogen-activated protein kinase 11 isoform X1 [K04441; EC 2.7.11.24]
* mapk12a (120539590): mitogen-activated protein kinase 12 [K04441; EC 2.7.11.24]
* zgc:171775 (120540369): STKc_p38 domain-containing protein [K04441; EC 2.7.11.24]
* mapkapk2a (120526148): mitogen-activated protein kinase-activated protein kinase 2 [K04443; EC 2.7.11.1]
* nfatc1 (120515872): nuclear factor of activated T-cells, cytoplasmic 1 isoform X1 [K04446]
* jak2b (120532988): Janus kinase 2 [K04447; EC 2.7.10.2]
* dusp8a (120515517): dual specificity protein phosphatase [K04459; EC 3.1.3.16, 3.1.3.48]
* dusp4 (120527210): dual specificity protein phosphatase [K04459; EC 3.1.3.16, 3.1.3.48]
* dusp2 (120538843): dual specificity protein phosphatase [K04459; EC 3.1.3.16, 3.1.3.48]
* 120542067: dual specificity protein phosphatase [K04459; EC 3.1.3.16, 3.1.3.48]
* ppardb (120525933): peroxisome proliferator-activated receptor delta b [K04504]
* 120533088: calcium/calmodulin-dependent protein kinase (CaM kinase) II [K04515; EC 2.7.11.17]
* camk2g2 (120538731): calcium/calmodulin-dependent protein kinase type II delta chain isoform X1 [K04515; EC 2.7.11.17]
* camk2b2 (120538827): calcium/calmodulin-dependent protein kinase (CaM kinase) II [K04515; EC 2.7.11.17]
* camk2a (120542230): calcium/calmodulin-dependent protein kinase type II subunit alpha isoform X1 [K04515; EC 2.7.11.17]
* 120524808: low-density lipoprotein receptor-related protein 1-like isoform X1 [K04550]
* adgrb1a (120515424): adhesion G protein-coupled receptor B1 [K04596]
* 120517074: sphingosine kinase [K04718; EC 2.7.1.91]
* sphk2 (120518308): sphingosine kinase 2 [K04718; EC 2.7.1.91]
* 120538751: AXL receptor tyrosine kinase [K05115; EC 2.7.10.1]
* tyro3 (120518575): TYRO3 protein tyrosine kinase 3 [K05116; EC 2.7.10.1]
* mertka (120516680): c-mer proto-oncogene tyrosine kinase [K05117; EC 2.7.10.1]
* epoa (120525091): erythropoietin [K05437]
* il10 (120526901): interleukin-10 [K05443]
* gas6 (120523389): growth arrest-specific 6 [K05464]
* abca1a (120532285): phospholipid-transporting ATPase ABCA1a [K05641]
* ptpn6 (120535733): tyrosine-protein phosphatase non-receptor type 6 [K05697; EC 3.1.3.48]
* 120515784: focal adhesion kinase 1 [K05725; EC 2.7.10.2]
* bcar1 (120535285): breast cancer anti-estrogen resistance 1 [K05726]
* atp2a3 (120531398): sarcoplasmic/endoplasmic reticulum calcium ATPase 1 isoform X1 [K05853; EC 7.2.2.10]
* atp2a1 (120536414): sarcoplasmic/endoplasmic reticulum calcium ATPase 1 isoform X1 [K05853; EC 7.2.2.10]
* si:dkey-28b4.8 (120538111): sarcoplasmic/endoplasmic reticulum calcium ATPase 2 [K05853; EC 7.2.2.10]
* 120540949: P-type Ca2+ transporter type 2A [K05853; EC 7.2.2.10]
* creb1b (120530753): cyclic AMP-responsive element-binding protein 1b [K05870]
* adam17b (120526040): disintegrin and metalloproteinase domain-containing protein 17 [K06059; EC 3.4.24.86]
* pla2g15 (120542088): lysophospholipase III [K06129; EC 3.1.1.5]
* cd36 (120533928): platelet glycoprotein 4 isoform X1 [K06259]
* itgav (120531892): integrin alpha-V [K06487]
* itgb3a (120518177): integrin beta-3a [K06493]
* bsg (120537599): basigin [K06535]
* itgb5 (120530772): integrin beta 5 [K06588]
* si:ch1073-396h14.1 (120537804): disintegrin and metalloproteinase domain-containing protein 10 isoform X1 [K06704; EC 3.4.24.81]
* adam10a (120539900): disintegrin and metalloproteinase domain-containing protein 10 isoform X1 [K06704; EC 3.4.24.81]
* 120539295: disintegrin and metalloproteinase domain-containing protein 9 [K06834; EC 3.4.24.-]
* adam9b (120539388): disintegrin and metalloproteinase domain-containing protein 9 [K06834; EC 3.4.24.-]
* ptpn11b (120530867): tyrosine-protein phosphatase non-receptor type 11 [K07293; EC 3.1.3.48]
* ptpn11a (120540494): tyrosine-protein phosphatase non-receptor type 11 [K07293; EC 3.1.3.48]
* 120530904: solute carrier family 2, facilitated glucose transporter member 1-like [K07299]
* 120535661: solute carrier family 2, facilitated glucose transporter member 3-like [K07299]
* slc2a1c (120535730): solute carrier family 2, facilitated glucose transporter member 1 [K07299]
* 120536005: Ras-related protein Rab-14 [K07881]
* rab5aa (120515347): Ras-related protein Rab-5A [K07887]
* 120525202: Ras-related protein Rab-5B [K07888]
* rab5b (120531151): Ras-related protein Rab-5B [K07888]
* rab5c (120518161): Ras-related protein Rab-5C [K07889]
* zgc:100918 (120542247): ras-related protein rab7 isoform X1 [K07897; EC 3.6.5.2]
* si:dkey-13a21.4 (120542792): ras-related protein Rab-7a [K07897; EC 3.6.5.2]
* 120536439: Ras-related protein Rab-7B [K07898]
* calr3a (120537808): calreticulin [K08057]
* calr (120537966): calreticulin [K08057]
* 120525191: MFS transporter, MCT family, solute carrier family 16 (monocarboxylic acid transporters), member 1 [K08179]
* hif1ab (120519140): hypoxia inducible factor 1 subunit alpha b [K08268]
* hif1al (120538694): hypoxia inducible factor 1 subunit alpha, like isoform X1 [K08268]
* gpr132b (120518873): G protein-coupled receptor 132 [K08426]
* 120535074: retinoic acid receptor RXR-alpha-A isoform X1 [K08524]
* pparg (120540275): peroxisome proliferator-activated receptor gamma isoform X1 [K08530]
* 120542096: oxysterols receptor LXR-beta-like [K08535]
* nr1h3 (120529906): oxysterols receptor LXR-alpha isoform X1 [K08536]
* cpt1ab (120515752): carnitine O-palmitoyltransferase 1, liver isoform [K08765; EC 2.3.1.21]
* cpt1b (120534160): carnitine O-palmitoyltransferase 1, liver isoform [K08765; EC 2.3.1.21]
* 120538020: aryl hydrocarbon receptor nuclear translocator-like isoform X1 [K09097]
* 120514222: pre-B-cell leukemia transcription factor 1 isoform X1 [K09355]
* ch25hl2 (120532114): cholesterol 25-hydroxylase [K10223; EC 1.14.99.38]
* 120532241: cholesterol 25-hydroxylase [K10223; EC 1.14.99.38]
* 120538881: cholesterol 25-hydroxylase [K10223; EC 1.14.99.38]
* sirt1 (120514614): NAD-dependent protein deacetylase sirtuin-1 [K11411; EC 2.3.1.286]
* 120514708: prostaglandin-endoperoxide synthase 2 [K11987; EC 1.14.99.1]
* elmo1 (120516145): engulfment and cell motility protein 1 [K12366]
* si:ch211-195b13.1 (120517426): STKc_SGK domain-containing protein [K13302; EC 2.7.11.1]
* sgk1 (120525443): serine/threonine-protein kinase Sgk1 isoform X1 [K13302; EC 2.7.11.1]
* 120538772: transforming growth factor beta-1 proprotein-like isoform X1 [K13375]
* dock1 (120542226): dedicator of cytokinesis protein 1 [K13708]
* atp8a2 (120523830): phospholipid-transporting ATPase [K14802; EC 7.6.2.1]
* atp8a1 (120527678): phospholipid-transporting ATPase [K14802; EC 7.6.2.1]
* pla2g6 (120536828): calcium-independent phospholipase A2 [K16343; EC 3.1.1.4]
* thbs1b (120518968): thrombospondin-1 [K16857]
* 120541442: lactadherin [K17253]
* nfatc2a (120514215): nuclear factor of activated T-cells, cytoplasmic 2 isoform X1 [K17332]
* nfatc3a (120535233): nuclear factor of activated T-cells, cytoplasmic 3 isoform X1 [K17333]
* nfatc4 (120523960): nuclear factor of activated T-cells, cytoplasmic 4 [K17334]
* dnmt3ab (120525990): DNA (cytosine-5)-methyltransferase 3A isoform X1 [K17398; EC 2.1.1.37]
* stab2 (120534311): stabilin-2 isoform X1 [K19013]
* 120526383: anoctamin-5-like [K19480]
* 120529571: anoctamin-5-like isoform X1 [K19480]
* ano3 (120529660): anoctamin-3 [K19498]
* 120534250: anoctamin-4 [K19499]
* 120533844: anoctamin-6 [K19500]
* ano11 (120530876): anoctamin-7 [K19501]
* ano7 (120534304): anoctamin-7 [K19501]
* 120529551: anoctamin-9 [K19503]
* tgfbrap1 (120522992): vacuolar protein sorting-associated protein 3 [K20177]
* vps8 (120530635): vacuolar protein sorting-associated protein 8 [K20178]
* vps11 (120535988): vacuolar protein sorting-associated protein 11 homolog [K20179]
* vps16 (120530990): vacuolar protein sorting-associated protein 16 homolog isoform X1 [K20180]
* vps18 (120518323): vacuolar protein sorting-associated protein 18 homolog [K20181]
* vps33a (120540836): vacuolar protein sorting-associated protein 33A [K20182]
* vps39 (120518311): vam6/Vps39-like protein [K20183]
* vps41 (120529534): vacuolar protein sorting-associated protein 41 homolog [K20184]
* gulp1b (120531989): PTB domain-containing engulfment adapter protein 1 [K23285]
* slc66a1 (120531034): solute carrier family 66 (lysosomal lysine-arginine transporter), member 1 [K23678]
* 120531568: solute carrier family 66 (lysosomal lysine-arginine transporter), member 1 [K23678]
* megf10 (120532716): multiple epidermal growth factor-like domains protein 10/11 [K24068]
* megf11 (120541674): multiple epidermal growth factor-like domains protein 10/11 [K24068]
* scarf1 (120531562): scavenger receptor class F member 1 [K24318]
* xkr7b (120514412): XK-related protein 4/6/7 [K26811]
* xkr6b (120526320): XK-related protein 4/6/7 [K26811]
* xkr9 (120529971): XK-related protein 9 [K26814]
* 120516973: phospholipid-transporting ATPase [K26934; EC 7.6.2.1]
* atp11a (120524054): phospholipid-transporting ATPase [K26934; EC 7.6.2.1]
* atp11b (120532850): phospholipid-transporting ATPase [K26934; EC 7.6.2.1]
* atp11c (120537306): phospholipid-transporting ATPase [K26934; EC 7.6.2.1]
* tmem30b (120517740): cell cycle control protein 50 [K26935]
* 120525614: cell cycle control protein 50 [K26935]

This pathway is Efferocytosis - Polypterus senegalus (gray bichir).
KEGG pathway psex04148
Class: Cellular Processes > Transport and catabolism
